Pyrimidine metabolism in unclassified Clostridiales 2 (metagenomic species pangenome msp_1373)
Subsystem of Gut microbiome atlas model msp_1373, a genome-scale metabolic model of unclassified Clostridiales 2 (metagenomic species pangenome msp_1373). It holds 36 reactions.
The model file names no subsystems; reactions are grouped by the subsystem or pathway that their identifiers have in BiGG, VMH, KEGG or MetaCyc, so a group may be only a fragment of its pathway.

- H2O + CMP → Phosphate + H+ + Cytidine in the cytosol. Cytidine-5'-monophosphate phosphohydrolase (EC 3.1.3.5, 3.1.3.5), no gene assigned.
- ATP + Cytidine → ADP + CMP in the cytosol. ATP:cytidine 5'-phosphotransferase (EC 2.7.1.48), no gene assigned.
- UTP + Cytidine → UDP + CMP in the cytosol. UTP:cytidine 5'-phosphotransferase (EC 2.7.1.48), no gene assigned.
- GTP + Cytidine → GDP + CMP in the cytosol. GTP:cytidine 5'-phosphotransferase (EC 2.7.1.48), no gene assigned.
- ITP + Cytidine → CMP + IDP in the cytosol. ITP:cytidine 5'-phosphotransferase (EC 2.7.1.48), no gene assigned.
- dGTP + Cytidine → CMP + dGDP in the cytosol. dGTP:cytidine 5'-phosphotransferase (EC 2.7.1.48), no gene assigned.
- Phosphate + H+ + Cytidine ⇌ Cytosine + Ribose 1-phosphate in the cytosol. Cytidine:orthophosphate alpha-D-ribosyltransferase (EC 2.4.2.2), no gene assigned.
- Phosphate + H+ + Uridine ⇌ Uracil + Ribose 1-phosphate in the cytosol. Uridine:orthophosphate ribosyltransferase (EC 2.4.2.2, 2.4.2.3), no gene assigned.
- Uracil + PRPP → PPi + UMP in the cytosol. UMP:pyrophosphate phosphoribosyltransferase (EC 2.4.2.9), no gene assigned.
- ATP + UMP ⇌ ADP + UDP in the cytosol. ATP:nucleoside-phosphate phosphotransferase (EC 2.7.4.4, 2.7.4.14, 2.7.4.22, 2.7.4.-), no gene assigned.
- H2O + UMP → Phosphate + H+ + Uridine in the cytosol. Uridine 5'-monophosphate phosphohydrolase (EC 3.1.3.5, 3.1.3.5), no gene assigned.
- ATP + Uridine → ADP + UMP in the cytosol. ATP:uridine 5'-phosphotransferase (EC 2.7.1.48), no gene assigned.
- UTP + Uridine → UDP + UMP in the cytosol. UTP:uridine 5'-phosphotransferase (EC 2.7.1.48), no gene assigned.
- GTP + Uridine → GDP + UMP in the cytosol. GTP:uridine 5'-phosphotransferase (EC 2.7.1.48), no gene assigned.
- ITP + Uridine → IDP + UMP in the cytosol. ITP:uridine 5'-phosphotransferase (EC 2.7.1.48), no gene assigned.
- dGTP + Uridine → UMP + dGDP in the cytosol. dGTP:uridine 5'-phosphotransferase (EC 2.7.1.48), no gene assigned.
- Uridine + dUTP → UMP + dUDP in the cytosol. dUTP:uridine 5'-phosphotransferase (EC 2.7.1.48), no gene assigned.
- ATP + dUMP ⇌ ADP + dUDP in the cytosol. ATP:dTMP phosphotransferase (EC 2.7.4.4, 2.7.4.9), no gene assigned.
- Phosphate + H+ + Deoxyuridine ⇌ Uracil + deoxyribose-1-phosphate in the cytosol. deoxyuridine:orthophosphate 2-deoxy-D-ribosyltransferase (EC 2.4.2.1, 2.4.2.4, 2.4.2.23, 2.4.2.2), no gene assigned.
- Phosphate + H+ + Thymidine ⇌ Thymine + deoxyribose-1-phosphate in the cytosol. Thymidine:orthophosphate deoxyribosyltransferase (EC 2.4.2.4), no gene assigned.
- dUTP + Cytidine → CMP + dUDP in the cytosol. dUTP:cytidine 5'-phosphotransferase (EC 2.7.1.48), no gene assigned.
- ATP + CMP ⇌ ADP + CDP in the cytosol. ATP:CMP phosphotransferase (EC 2.7.4.14), no gene assigned.
- ATP + NH3 + UTP ⇌ ADP + Phosphate + CTP + 2 H+ in the cytosol. UTP:ammonia ligase(ADP-forming) (EC 6.3.4.2), no gene assigned.
- H2O + ATP + L-Glutamine + UTP → ADP + Phosphate + L-Glutamate + CTP + 2 H+ in the cytosol. UTP:ammonia ligase(ADP-forming) (EC 6.3.4.2), no gene assigned.
- L-Aspartate + Carbamoylphosphate → Phosphate + 2 H+ + N-Carbamoyl-L-aspartate in the cytosol. Carbamoyl-phosphate:L-aspartate carbamoyltransferase (EC 2.1.3.2), no gene assigned.
- NADH + H+ + Orotate → NAD + S-Dihydroorotate in the cytosol. (S)-Dihydroorotate:(acceptor) oxidoreductase (EC 1.3.1.14, 1.3.99.11, 1.3.3.2), no gene assigned.
- ATP + dTMP ⇌ ADP + dTDP in the cytosol. ATP:dTMP phosphotransferase (EC 2.7.4.12, 2.7.4.9), no gene assigned.
- ATP + Pseudouridine → ADP + Pseudouridine 5'-phosphate in the cytosol. ATP:pseudouridine 5'-phosphotransferase (EC 2.7.1.83), no gene assigned.
- H2O + 2',3'-Cyclic UMP → 3'-UMP in the cytosol. 2',3'-Cyclic UMP 3'-nucleotidohydrolase (EC 3.1.4.16), no gene assigned.
- H2O + 3'-UMP → Phosphate + H+ + Uridine in the cytosol. Uridine 3'-monophosphate phosphohydrolase (EC 3.1.3.6), no gene assigned.
- H2O + 2',3'-Cyclic CMP → 3'-CMP in the cytosol. 2',3'-Cyclic CMP 3'-nucleotidohydrolase (EC 3.1.4.16), no gene assigned.
- H2O + 3'-CMP → Phosphate + H+ + Cytidine in the cytosol. Cytidine 3'-phosphate phosphohydrolase (EC 3.1.3.6), no gene assigned.
- UTP + trdrd → H2O + dUTP + trdox in the cytosol. Ribonucleotide reductase: UTP (EC 1.17.4.2), no gene assigned.
- H2O + dUTP → PPi + dUMP in the cytosol. dUTP nucleotidohydrolase (EC 3.6.1.19, 3.6.1.23), no gene assigned.
- H2O + dUMP → Phosphate + H+ + Deoxyuridine in the cytosol. 5'-nucleotidase (dUMP) (EC 3.1.3.5, 3.1.3.5), no gene assigned.
- ATP + Deoxyuridine → ADP + dUMP in the cytosol. ATP:deoxyuridine 5'-phosphotransferase (EC 2.7.1.21), no gene assigned.